Olfactory transduction - Equus asinus (ass) (part 3 of 3)
KEGG pathway eai04740
Organism: Equus asinus (ass) (Eukaryotes > Animals > Mammals > Perissodactyla)
Genes are placed on KEGG's reference pathway by orthology. The organism may not use every step.

[Genes]
* 106835798: olfactory receptor 6K3-like [K04257]
* 106835799: olfactory receptor 6K3-like [K04257]
* OR6K6 (106835800): LOW QUALITY PROTEIN: olfactory receptor 6K6 [K04257]
* OR6N2 (106835801): olfactory receptor 6N2 [K04257]
* 106835817: olfactory receptor 6K2 [K04257]
* 106835818: olfactory receptor 6N1 [K04257]
* 106835820: olfactory receptor 10C1-like [K04257]
* 106835822: olfactory receptor 10J1-like [K04257]
* 106835823: LOW QUALITY PROTEIN: olfactory receptor 10J3 [K04257]
* 106835826: olfactory receptor 10J1-like [K04257]
* 106835827: olfactory receptor 10J4 [K04257]
* 106835828: olfactory receptor 10J1 [K04257]
* OR10J5 (106835829): olfactory receptor 10J5 [K04257]
* 106835842: olfactory receptor 9G4 [K04257]
* 106835850: olfactory receptor 1009-like [K04257]
* 106835852: olfactory receptor 5AR1-like [K04257]
* 106835853: olfactory receptor 8J3-like [K04257]
* 106835855: olfactory receptor 5T3-like [K04257]
* 106835856: olfactory receptor 10AG1-like [K04257]
* 106835861: olfactory receptor 8K3-like [K04257]
* 106835863: olfactory receptor-like protein OLF1 [K04257]
* 106835864: LOW QUALITY PROTEIN: olfactory receptor 5F1 [K04257]
* 106835875: olfactory receptor 5G3-like [K04257]
* 106835931: olfactory receptor-like protein OLF4 [K04257]
* 106835970: putative olfactory receptor 8G3 pseudogene [K04257]
* 106835972: olfactory receptor 8G1-like [K04257]
* 106835974: olfactory receptor 149-like [K04257]
* 106835975: putative olfactory receptor 8G2 [K04257]
* 106835976: olfactory receptor 8B3-like [K04257]
* 106835977: putative olfactory receptor 8G3 pseudogene [K04257]
* 106835982: olfactory receptor 8B3-like [K04257]
* 106835985: putative olfactory receptor 8G3 pseudogene isoform X1 [K04257]
* 106835987: olfactory receptor 8B3-like [K04257]
* 106835997: LOW QUALITY PROTEIN: olfactory receptor 8B3-like [K04257]
* 106835999: olfactory receptor 8B3 [K04257]
* 106836000: olfactory receptor 143-like [K04257]
* 106836008: olfactory receptor 8B12-like [K04257]
* 106836009: olfactory receptor 8B12-like [K04257]
* 106836011: olfactory receptor 8G1-like [K04257]
* 106836013: olfactory receptor 8G1-like [K04257]
* 106836014: olfactory receptor 8G1-like [K04257]
* 106836015: olfactory receptor 8G1 [K04257]
* 106836017: olfactory receptor 8B3-like [K04257]
* 106836018: olfactory receptor 8G1-like [K04257]
* 106836019: olfactory receptor 8G1-like [K04257]
* 106836020: LOW QUALITY PROTEIN: olfactory receptor 8D1-like [K04257]
* 106836021: olfactory receptor 8D2 [K04257]
* 106836022: olfactory receptor 145-like [K04257]
* 106836024: olfactory receptor 145-like isoform X1 [K04257]
* 106836025: olfactory receptor 8B3-like [K04257]
* 106836026: olfactory receptor 8B3 isoform X1 [K04257]
* 106836027: olfactory receptor 143-like [K04257]
* 106836028: LOW QUALITY PROTEIN: olfactory receptor 145-like [K04257]
* 106836029: olfactory receptor 8B3-like [K04257]
* 106836030: olfactory receptor 8B4 [K04257]
* 106836032: olfactory receptor 145 [K04257]
* 106836034: olfactory receptor 8B12-like [K04257]
* 106836035: olfactory receptor 8B12-like [K04257]
* 106836036: olfactory receptor 8B12-like [K04257]
* 106836038: olfactory receptor 8B12-like [K04257]
* 106836040: olfactory receptor 8B12-like [K04257]
* 106836041: olfactory receptor 151-like [K04257]
* 106836042: olfactory receptor 8A1 [K04257]
* 106836399: olfactory receptor 4C6-like [K04257]
* 106836410: olfactory receptor 4S2-like [K04257]
* 106836863: LOW QUALITY PROTEIN: olfactory receptor 8S1-like [K04257]
* 106836864: olfactory receptor 8S1-like [K04257]
* 106836865: LOW QUALITY PROTEIN: olfactory receptor 8S1-like [K04257]
* 106836866: olfactory receptor 8S1-like [K04257]
* 106836867: olfactory receptor 8S1-like [K04257]
* 106836869: olfactory receptor 8S1-like [K04257]
* 106836870: olfactory receptor 8S1-like [K04257]
* 106836871: olfactory receptor 8S1-like [K04257]
* 106836872: olfactory receptor 8S1-like [K04257]
* 106836873: olfactory receptor 8S1-like [K04257]
* 106836874: olfactory receptor 8S1-like [K04257]
* 106836875: LOW QUALITY PROTEIN: olfactory receptor 8S1-like [K04257]
* 106836881: olfactory receptor 8S1-like [K04257]
* 106836883: olfactory receptor 8S1-like [K04257]
* 106836884: olfactory receptor 8S1-like [K04257]
* 106836886: olfactory receptor 8S1-like [K04257]
* 106836888: olfactory receptor 5F1-like [K04257]
* 106836891: olfactory receptor 8S1-like [K04257]
* 106836892: olfactory receptor 8S1-like [K04257]
* 106836893: olfactory receptor 10AD1-like [K04257]
* OR10AD1 (106836894): olfactory receptor 10AD1-like [K04257]
* 106836905: olfactory receptor 8S1-like [K04257]
* 106836906: olfactory receptor 8S1-like [K04257]
* 106836958: olfactory receptor 2L5-like [K04257]
* 106837589: olfactory receptor 6-like [K04257]
* 106837616: olfactory receptor 2D3-like [K04257]
* 106837624: olfactory receptor 2D3-like [K04257]
* 106837630: olfactory receptor 2AG1-like [K04257]
* 106837641: olfactory receptor 2AG2-like [K04257]
* OR4E1 (106837670): olfactory receptor 4E1 [K04257]
* 106837756: olfactory receptor 6 [K04257]
* 106837768: olfactory receptor 6-like [K04257]
* 106837774: olfactory receptor 2AG2-like [K04257]
* 106837781: olfactory receptor 2AG1-like [K04257]
* 106837788: olfactory receptor 2D3-like [K04257]
* OR6A2 (106837803): olfactory receptor 226 [K04257]
* 106837814: olfactory receptor 10A5 [K04257]
* 106837832: LOW QUALITY PROTEIN: olfactory receptor 14C36-like [K04257]
* 106837856: LOW QUALITY PROTEIN: olfactory receptor 2M3-like [K04257]
* 106838063: olfactory receptor 1020-like [K04257]
* 106838064: olfactory receptor 2G2-like [K04257]
* 106838065: olfactory receptor 2G2-like [K04257]
* 106838074: olfactory receptor 1019-like [K04257]
* 106838810: olfactory receptor 2AT4-like [K04257]
* 106839026: LOW QUALITY PROTEIN: olfactory receptor 4P4-like [K04257]
* 106839061: olfactory receptor 5D18-like [K04257]
* OR1I1 (106839087): olfactory receptor 1I1 [K04257]
* 106839380: olfactory receptor 4C16-like [K04257]
* 106839413: olfactory receptor 2L5-like [K04257]
* 106840142: olfactory receptor 2T27-like [K04257]
* 106840420: LOW QUALITY PROTEIN: olfactory receptor 2AT4-like [K04257]
* 106840421: LOW QUALITY PROTEIN: olfactory receptor 2AT4-like [K04257]
* 106840422: olfactory receptor 2AT4 [K04257]
* 106840722: olfactory receptor 49-like [K04257]
* 106840724: olfactory receptor 49-like [K04257]
* 106840725: olfactory receptor 49 [K04257]
* 106840726: olfactory receptor 49-like [K04257]
* 106840728: olfactory receptor 49-like [K04257]
* 106840730: LOW QUALITY PROTEIN: olfactory receptor 6J1-like [K04257]
* 106841097: olfactory receptor 287-like [K04257]
* 106841098: olfactory receptor 13G1-like [K04257]
* 106841100: LOW QUALITY PROTEIN: olfactory receptor 13A1-like [K04257]
* 106841101: olfactory receptor 13A1-like [K04257]
* 106841102: olfactory receptor 226-like [K04257]
* 106841103: olfactory receptor 13A1-like [K04257]
* 106841233: olfactory receptor 2AP1-like [K04257]
* 106841234: olfactory receptor 6C4-like [K04257]
* 106841236: olfactory receptor 2AP1 [K04257]
* 106841243: olfactory receptor 9-like [K04257]
* OR10P1 (106841244): LOW QUALITY PROTEIN: olfactory receptor 10P1-like [K04257]
* 106841245: olfactory receptor 6C4-like [K04257]
* 106841557: LOW QUALITY PROTEIN: olfactory receptor 5D16-like [K04257]
* 106841566: LOW QUALITY PROTEIN: olfactory receptor 10AG1-like [K04257]
* 106841573: olfactory receptor 4A47-like [K04257]
* 106841581: olfactory receptor 5L1-like [K04257]
* 106841594: LOW QUALITY PROTEIN: olfactory receptor 5D14-like [K04257]
* 106841720: olfactory receptor 10C1-like [K04257]
* 106841825: olfactory receptor 2F1-like [K04257]
* 106841850: olfactory receptor 10AC1 [K04257]
* 106841861: olfactory receptor-like protein OLF3 [K04257]
* 106841863: olfactory receptor-like protein OLF3 [K04257]
* OR6B1 (106841867): olfactory receptor 6B1 [K04257]
* 106841877: olfactory receptor-like protein OLF3 [K04257]
* 106841888: LOW QUALITY PROTEIN: olfactory receptor 2A14-like [K04257]
* 106841894: olfactory receptor 2A2-like [K04257]
* 106841902: olfactory receptor 2A14-like [K04257]
* 106841949: LOW QUALITY PROTEIN: olfactory receptor 13-like [K04257]
* 106841955: olfactory receptor 2A1/2A42-like [K04257]
* 106841974: LOW QUALITY PROTEIN: olfactory receptor 1L8-like [K04257]
* 106841976: olfactory receptor 1J4-like [K04257]
* 106841978: olfactory receptor 50-like [K04257]
* 106841980: olfactory receptor 1J4-like [K04257]
* 106841981: olfactory receptor 50-like [K04257]
* 106841983: olfactory receptor 1J1-like [K04257]
* 106841984: olfactory receptor 1J4-like [K04257]
* 106841985: olfactory receptor 1J4-like [K04257]
* 106841986: olfactory receptor 50-like [K04257]
* 106841987: olfactory receptor 1J4-like [K04257]
* 106841990: LOW QUALITY PROTEIN: olfactory receptor 1J1-like [K04257]
* 106841991: olfactory receptor 1J4-like [K04257]
* 106841993: olfactory receptor 1J4-like [K04257]
* 106841996: olfactory receptor 1J2 [K04257]
* OR13H1 (106842124): olfactory receptor 13H1 [K04257]
* 106842244: LOW QUALITY PROTEIN: olfactory receptor-like protein OLF3 [K04257]
* 106842254: olfactory receptor-like protein OLF3 [K04257]
* 106842259: olfactory receptor-like protein OLF3 [K04257]
* 106842267: olfactory receptor 2A5 isoform X1 [K04257]
* OR2A25 (106842274): LOW QUALITY PROTEIN: olfactory receptor 2A25 [K04257]
* 106842280: olfactory receptor 2A2-like [K04257]
* 106842287: olfactory receptor 2A2-like [K04257]
* 106842294: olfactory receptor 2A2-like [K04257]
* 106842302: olfactory receptor 2A2-like [K04257]
* 106842312: olfactory receptor 2A2-like [K04257]
* 106842328: LOW QUALITY PROTEIN: olfactory receptor 4C15-like [K04257]
* 106842353: olfactory receptor 6C4-like [K04257]
* 106842354: olfactory receptor 6C3-like [K04257]
* 106842357: olfactory receptor 2AP1-like [K04257]
* 106842359: LOW QUALITY PROTEIN: olfactory receptor 10AG1-like [K04257]
* 106842362: olfactory receptor 6C3-like [K04257]
* 106842363: olfactory receptor 6C6 [K04257]
* 106842380: olfactory receptor 10AG1-like [K04257]
* OR5AS1 (106842386): olfactory receptor 5AS1 [K04257]
* 106842547: putative olfactory receptor 2B8 [K04257]
* 106842550: LOW QUALITY PROTEIN: olfactory receptor 1F12 [K04257]
* 106842558: LOW QUALITY PROTEIN: putative olfactory receptor 2B8 [K04257]
* 106842596: olfactory receptor 9A4 [K04257]
* 106842597: olfactory receptor 9A4-like [K04257]
* 106842909: LOW QUALITY PROTEIN: olfactory receptor 6C76-like [K04257]
* 106843448: LOW QUALITY PROTEIN: olfactory receptor 11A1-like [K04257]
* 106843449: olfactory receptor 12D2 [K04257]
* 106843450: olfactory receptor 11A1-like [K04257]
* 106843452: olfactory receptor 14J1-like [K04257]
* 106843454: LOW QUALITY PROTEIN: olfactory receptor 12D3-like [K04257]
* 106843455: olfactory receptor 6N2-like [K04257]
* 106843456: olfactory receptor 1361-like [K04257]
* 106843459: olfactory receptor 14J1-like [K04257]
* 106843461: olfactory receptor 5V1-like [K04257]
* 106843462: olfactory receptor 12D3 [K04257]
* 106843463: olfactory receptor 12D3-like [K04257]
* 106843464: olfactory receptor 2B6-like [K04257]
* 106843465: olfactory receptor 2B2-like [K04257]
* 106843467: olfactory receptor 10C1-like [K04257]
* 106843468: olfactory receptor 2J3-like [K04257]
* 106843469: olfactory receptor 2J3-like [K04257]
* 106843471: olfactory receptor 6N2-like [K04257]
* 106843473: olfactory receptor 12D3-like [K04257]
* 106843474: olfactory receptor 12D3-like [K04257]
* 106843475: LOW QUALITY PROTEIN: olfactory receptor 5V1-like [K04257]
* 106843476: olfactory receptor 2B2-like [K04257]
* 106843477: olfactory receptor 2G3-like [K04257]
* 106843478: olfactory receptor 2G3-like [K04257]
* 106843479: olfactory receptor 10C1-like [K04257]
* 106843480: olfactory receptor 10C1-like [K04257]
* 106843482: putative olfactory receptor 2B8 [K04257]
* 106843483: olfactory receptor 2B11-like [K04257]
* 106843485: putative olfactory receptor 2B3 [K04257]
* 106843486: olfactory receptor 2B11-like [K04257]
* 106843487: olfactory receptor 2J3 [K04257]
* 106843489: olfactory receptor 2W1 [K04257]
* 106843490: LOW QUALITY PROTEIN: olfactory receptor 2W1-like [K04257]
* 106843493: olfactory receptor 2H1-like [K04257]
* 106843494: olfactory receptor 2H1 [K04257]
* 106843495: olfactory receptor 2H1 [K04257]
* 106843496: olfactory receptor 10C1 [K04257]
* 106843497: olfactory receptor 12D2-like [K04257]
* 106843498: olfactory receptor 12D2-like [K04257]
* 106843499: olfactory receptor 12D2-like [K04257]
* 106843501: olfactory receptor 12D2-like [K04257]
* 106843504: olfactory receptor 10C1-like [K04257]
* 106843505: olfactory receptor 2H1-like [K04257]
* 106843506: olfactory receptor 10C1-like [K04257]
* 106843507: olfactory receptor 2G3-like [K04257]
* 106843508: olfactory receptor 2J3-like [K04257]
* 106843509: olfactory receptor 10C1 [K04257]
* 106843510: olfactory receptor 5V1-like [K04257]
* 106843511: olfactory receptor 14J1 [K04257]
* 106843512: olfactory receptor 2W1-like [K04257]
* 106843514: putative olfactory receptor 2B3 [K04257]
* 106843515: olfactory receptor 2B11-like [K04257]
* 106843517: olfactory receptor 2B11-like [K04257]
* 106843518: olfactory receptor 2J3-like [K04257]
* 106843520: olfactory receptor 2J3-like [K04257]
* 106843521: olfactory receptor 2J3-like [K04257]
* 106843522: olfactory receptor 2W1-like [K04257]
* OR2D2 (106843912): LOW QUALITY PROTEIN: olfactory receptor 2D2 [K04257]
* 106843916: olfactory receptor 491-like [K04257]
* 106843917: olfactory receptor 10T2-like [K04257]
* 106843919: olfactory receptor 491-like [K04257]
* 106843921: olfactory receptor 491-like [K04257]
* 106843923: olfactory receptor 10T2-like [K04257]
* 106843934: olfactory receptor 10A2 [K04257]
* OR10A4 (106843935): olfactory receptor 10A4 [K04257]
* 106843936: olfactory receptor 2D3 [K04257]
* 106843937: olfactory receptor 481 [K04257]
* 106843938: LOW QUALITY PROTEIN: olfactory receptor 481-like [K04257]
* 106843939: olfactory receptor 10AG1-like [K04257]
* 106843940: olfactory receptor 502 [K04257]
* 106843941: olfactory receptor 502 [K04257]
* 106843942: olfactory receptor 502-like [K04257]
* 106843943: olfactory receptor 502-like [K04257]
* 106843946: olfactory receptor 5P3-like [K04257]
* 106843947: olfactory receptor 502-like [K04257]
* 106843948: olfactory receptor 5P3-like [K04257]
* 106843949: olfactory receptor 502-like [K04257]
* 106843950: LOW QUALITY PROTEIN: olfactory receptor 140-like [K04257]
* 106843958: LOW QUALITY PROTEIN: olfactory receptor 4C5-like [K04257]
* 106843973: LOW QUALITY PROTEIN: olfactory receptor 4C3-like [K04257]
* 106843981: olfactory receptor 4X2-like [K04257]
* OR4B1 (106843989): LOW QUALITY PROTEIN: olfactory receptor 4B1 [K04257]
* 106843994: olfactory receptor 4S2-like [K04257]
* 106844026: olfactory receptor 4A8-like [K04257]
* 106844032: olfactory receptor 4A47-like [K04257]
* 106844033: LOW QUALITY PROTEIN: olfactory receptor 5D13-like [K04257]
* 106844034: LOW QUALITY PROTEIN: olfactory receptor 5D13-like [K04257]
* 106844037: olfactory receptor 5D13-like [K04257]
* 106844039: olfactory receptor 5D14 isoform X2 [K04257]
* 106844043: olfactory receptor 5W2-like [K04257]
* 106844044: olfactory receptor 5T1-like [K04257]
* 106844046: olfactory receptor 1086-like [K04257]
* 106844048: olfactory receptor 8K1 [K04257]
* 106844051: olfactory receptor 1044-like [K04257]
* 106844053: LOW QUALITY PROTEIN: olfactory receptor 5AL1-like [K04257]
* 106844056: olfactory receptor 5M3-like [K04257]
* 106844057: olfactory receptor 1030 [K04257]
* 106844061: olfactory receptor 5D13-like [K04257]
* 106844062: olfactory receptor 8H1 [K04257]
* 106844065: olfactory receptor-like protein OLF1 [K04257]
* 106844068: olfactory receptor 5W2-like [K04257]
* 106844071: olfactory receptor 5D18-like [K04257]
* 106844072: olfactory receptor 4P4-like [K04257]
* 106844076: LOW QUALITY PROTEIN: olfactory receptor 5G3-like [K04257]
* 106844081: LOW QUALITY PROTEIN: olfactory receptor 1013-like [K04257]
* 106844083: olfactory receptor 1013-like [K04257]
* 106844084: olfactory receptor 9G1-like [K04257]
* 106844087: olfactory receptor 5M9 [K04257]
* 106844088: olfactory receptor 5M9-like [K04257]
* 106844092: olfactory receptor 8K5-like [K04257]
* 106844096: olfactory receptor 5T1-like [K04257]
* 106844099: olfactory receptor 10H4-like [K04257]
* 106844103: olfactory receptor 5T2-like [K04257]
* 106844104: olfactory receptor 8K3-like [K04257]
* 106844105: olfactory receptor 8K3-like [K04257]
* 106844106: olfactory receptor 8K3-like [K04257]
* 106844109: olfactory receptor 1030-like [K04257]
* 106844111: olfactory receptor 5M10 [K04257]
* 106844113: olfactory receptor 1030-like [K04257]
* 106844114: olfactory receptor 5AP2 [K04257]
* 106844115: olfactory receptor 1019 [K04257]
* 106844116: olfactory receptor 1009-like [K04257]
* 106844117: olfactory receptor 5T2-like [K04257]
* 106844120: olfactory receptor 5D18-like [K04257]
* 106844122: olfactory receptor 1002-like [K04257]
* 106844123: olfactory receptor 1009 [K04257]
* 106844125: olfactory receptor 5AP2-like [K04257]
* 106844127: olfactory receptor 5M3-like [K04257]
* 106844128: olfactory receptor 1044 [K04257]
* 106844129: olfactory receptor 8J3-like [K04257]
* 106844130: LOW QUALITY PROTEIN: olfactory receptor 8J2-like [K04257]
* 106844131: olfactory receptor 8I2 [K04257]
* 106844134: olfactory receptor 5D14-like [K04257]
* 106844135: olfactory receptor 2G3-like [K04257]
* 106844352: olfactory receptor 10V1-like isoform X1 [K04257]
* 106844353: LOW QUALITY PROTEIN: olfactory receptor 10V1-like [K04257]
* 106844354: olfactory receptor 10V1-like [K04257]
* 106844366: olfactory receptor 10V1 [K04257]
* 106844368: olfactory receptor 4D9-like [K04257]
* 106844369: LOW QUALITY PROTEIN: olfactory receptor 4D9 [K04257]
* 106845698: olfactory receptor 5H2-like [K04257]
* 106845703: olfactory receptor 5AC1-like [K04257]
* 106845704: LOW QUALITY PROTEIN: olfactory receptor 5K4-like [K04257]
* 106845708: olfactory receptor 5AC1-like [K04257]
* 106845712: olfactory receptor 5K1-like [K04257]
* 106845713: olfactory receptor 5H2-like [K04257]
* 106845714: olfactory receptor 5H2-like [K04257]
* 106845715: olfactory receptor 5H2-like [K04257]
* 106845716: olfactory receptor 5AC1-like [K04257]
* 106845717: olfactory receptor 5H2-like [K04257]
* 106845739: olfactory receptor 2G6-like [K04257]
* 106845821: olfactory receptor 2AE1-like [K04257]
* 106846124: LOW QUALITY PROTEIN: olfactory receptor 2G6-like [K04257]
* 106846126: olfactory receptor 6F1-like [K04257]
* 106846129: olfactory receptor 2L5-like [K04257]
* 106846131: olfactory receptor 5T1-like [K04257]
* 106846135: olfactory receptor 14C36 [K04257]
* 106846137: LOW QUALITY PROTEIN: olfactory receptor 14I1-like [K04257]
* 106846464: olfactory receptor 4D6 [K04257]
* 106846465: LOW QUALITY PROTEIN: olfactory receptor 5A1-like [K04257]
* 106846466: olfactory receptor 5A2 [K04257]
* 106846467: olfactory receptor 5A1-like [K04257]
* 106846474: LOW QUALITY PROTEIN: olfactory receptor 5A1-like [K04257]
* 106846478: olfactory receptor 5AN1-like [K04257]
* 106846489: olfactory receptor 4D10 [K04257]
* 106846491: olfactory receptor 4D10-like [K04257]
* 106846494: olfactory receptor 4D10-like [K04257]
* 106846733: olfactory receptor 2AP1-like [K04257]
* 106846737: olfactory receptor 6C74-like isoform X2 [K04257]
* 106846738: LOW QUALITY PROTEIN: olfactory receptor 6C74-like [K04257]
* 106846740: olfactory receptor 13A1-like isoform X2 [K04257]
* 106846888: olfactory receptor 1361-like [K04257]
* 106846904: olfactory receptor 2Z1-like [K04257]
* 106846936: olfactory receptor 2T12-like [K04257]
* 106846987: LOW QUALITY PROTEIN: olfactory receptor 2T8-like [K04257]
* OR13J1 (106847008): olfactory receptor 13J1 [K04257]
* 106847278: olfactory receptor 2H1-like [K04257]
* 106847279: LOW QUALITY PROTEIN: olfactory receptor 2T2 [K04257]
* OR2T6 (106847282): LOW QUALITY PROTEIN: olfactory receptor 2T6 [K04257]
* 106847284: olfactory receptor 2T11 [K04257]
* 106847285: LOW QUALITY PROTEIN: olfactory receptor 2T11-like [K04257]
* 106847372: olfactory receptor 10G7-like [K04257]
* 106847374: olfactory receptor 10A7-like [K04257]
* 106847375: olfactory receptor 5-like [K04257]
* 106847376: LOW QUALITY PROTEIN: olfactory receptor 5-like [K04257]
* 106847377: olfactory receptor 5-like [K04257]
* 106847378: olfactory receptor 5 [K04257]
* 106847379: olfactory receptor 10A7-like [K04257]
* 106847380: olfactory receptor 2A1/2A42-like [K04257]
* 106847382: olfactory receptor 13H1-like [K04257]
* 106847632: olfactory receptor-like protein COR9 [K04257]
* 106847761: olfactory receptor 2D2-like [K04257]
* 106847762: olfactory receptor 2G3-like [K04257]
* 106847764: LOW QUALITY PROTEIN: olfactory receptor 2D2-like [K04257]
* 106847766: olfactory receptor 2G3-like [K04257]
* 106847788: olfactory receptor 2A12-like [K04257]
* 106847789: putative olfactory receptor 2B3 [K04257]
* 106847791: olfactory receptor 2A12-like [K04257]
* 106847792: olfactory receptor 2A12-like [K04257]
* 106848120: olfactory receptor 7D4-like [K04257]
* 106848129: olfactory receptor 7D4-like [K04257]
* 106848163: olfactory receptor 5W2-like [K04257]
* 106848169: olfactory receptor 5I1-like [K04257]
* 106848179: olfactory receptor 5W2-like [K04257]
* 106848191: olfactory receptor 6Q1-like [K04257]
* 106848206: olfactory receptor 11A1-like [K04257]
* OR12D2 (106848217): olfactory receptor 12D2-like [K04257]
* 106848231: LOW QUALITY PROTEIN: olfactory receptor 10C1-like [K04257]
* OR2K2 (123275570): olfactory receptor 2K2 [K04257]
* 123275576: olfactory receptor 2M3-like [K04257]
* 123276309: olfactory receptor 1A1-like [K04257]
* 123276319: LOW QUALITY PROTEIN: olfactory receptor 3A2-like [K04257]
* 123276330: olfactory receptor 3A1-like [K04257]
* 123276347: olfactory receptor 3A2-like [K04257]
* 123276374: LOW QUALITY PROTEIN: olfactory receptor 11H7-like [K04257]
* 123276704: LOW QUALITY PROTEIN: olfactory receptor 2T8-like [K04257]
* 123277802: LOW QUALITY PROTEIN: olfactory receptor 4P4-like [K04257]
* 123277808: olfactory receptor 5L1-like [K04257]
* 123277809: LOW QUALITY PROTEIN: olfactory receptor 5L1-like [K04257]
* 123277836: olfactory receptor 5A1-like [K04257]
* 123277889: LOW QUALITY PROTEIN: olfactory receptor 5D13-like [K04257]
* 123277914: olfactory receptor 5A1-like [K04257]
* 123277915: LOW QUALITY PROTEIN: olfactory receptor 5A1-like [K04257]
* 123277922: LOW QUALITY PROTEIN: olfactory receptor 5A1-like [K04257]
* 123277925: olfactory receptor 5A1-like [K04257]
* 123277927: olfactory receptor 1440-like [K04257]
* 123278005: olfactory receptor 5D13-like [K04257]
* 123278018: olfactory receptor 5AP2 [K04257]
* 123278053: olfactory receptor 4C11 [K04257]
* 123278054: olfactory receptor 4D11-like [K04257]
* 123278055: LOW QUALITY PROTEIN: olfactory receptor 4P4-like [K04257]
* 123278058: olfactory receptor 4D10-like [K04257]
* 123278061: LOW QUALITY PROTEIN: olfactory receptor 4D11-like [K04257]
* 123278076: olfactory receptor 4D11 [K04257]
* 123278077: olfactory receptor 4D11-like [K04257]
* 123278078: olfactory receptor 4D10-like [K04257]
* 123278079: olfactory receptor 4D11-like [K04257]
* 123278092: LOW QUALITY PROTEIN: olfactory receptor 1440-like [K04257]
* 123278120: LOW QUALITY PROTEIN: olfactory receptor 1440-like [K04257]
* 123278143: LOW QUALITY PROTEIN: olfactory receptor 1030-like [K04257]
* 123278144: olfactory receptor 5M10-like [K04257]
* 123278150: LOW QUALITY PROTEIN: olfactory receptor 8K1-like [K04257]
* 123278153: LOW QUALITY PROTEIN: olfactory receptor-like protein OLF1 [K04257]
* 123278154: olfactory receptor 5D13-like [K04257]
* 123278595: olfactory receptor 7D4-like [K04257]
* 123278819: olfactory receptor 502-like [K04257]
* 123278891: olfactory receptor 52M1 [K04257]
* 123279764: olfactory receptor 9K2-like [K04257]
* 123279960: olfactory receptor 6C2-like [K04257]
* 123279980: olfactory receptor 6C4 [K04257]
* 123279991: LOW QUALITY PROTEIN: olfactory receptor 12-like [K04257]
* 123280016: olfactory receptor 6C2-like [K04257]
* 123280842: olfactory receptor 5V1-like [K04257]
* 123281560: olfactory receptor 4P4-like [K04257]
* 123281680: LOW QUALITY PROTEIN: olfactory receptor 2Z1-like [K04257]
* 123282351: olfactory receptor 4D9-like [K04257]
* 123283508: LOW QUALITY PROTEIN: olfactory receptor 4F15-like [K04257]
* 123283509: olfactory receptor 4F21-like [K04257]
* 123283510: olfactory receptor 4F6-like [K04257]
* 123284104: LOW QUALITY PROTEIN: olfactory receptor 2T8-like [K04257]
* 123284106: LOW QUALITY PROTEIN: olfactory receptor 2T8-like [K04257]
* 123284111: LOW QUALITY PROTEIN: olfactory receptor 2T8-like [K04257]
* 123284112: LOW QUALITY PROTEIN: olfactory receptor 2T8-like [K04257]
* 123284629: olfactory receptor 4D6-like [K04257]
* 123287612: olfactory receptor 4C15-like [K04257]
* 123287680: putative olfactory receptor 2B8 [K04257]
* 123287681: putative olfactory receptor 2B8 [K04257]
* 123287682: putative olfactory receptor 2B8 [K04257]
* 123287684: putative olfactory receptor 2B8 [K04257]
* 123287687: putative olfactory receptor 2B8 [K04257]
* 123287688: olfactory receptor 1F12 [K04257]
* 123287745: LOW QUALITY PROTEIN: olfactory receptor-like protein OLF3 [K04257]
* 123288248: LOW QUALITY PROTEIN: olfactory receptor 2G6-like [K04257]
* 123288249: putative olfactory receptor 2B8 [K04257]
* 123288739: olfactory receptor 56-like [K04257]
* 123288808: olfactory receptor 2C3-like [K04257]
* 123288811: olfactory receptor 2M2-like [K04257]
* 123289168: olfactory receptor 10T2-like [K04257]
* 123289173: olfactory receptor 13G1-like [K04257]
* 123289174: olfactory receptor 2AJ1-like [K04257]
* 123289376: olfactory receptor 2AJ1-like [K04257]
* 123289406: olfactory receptor 10H1-like [K04257]
* 123289570: olfactory receptor 10H3-like [K04257]
* 123289573: olfactory receptor 10H1-like [K04257]
* 123289576: LOW QUALITY PROTEIN: olfactory receptor 10H1-like [K04257]
* 123289582: olfactory receptor 2M3-like [K04257]
* 123289583: LOW QUALITY PROTEIN: olfactory receptor 12-like [K04257]
* 123289589: olfactory receptor 2L8-like [K04257]
* PRKACB (106824036): cAMP-dependent protein kinase catalytic subunit beta isoform X1 [K04345; EC 2.7.11.11]
* PRKACA (106844316): cAMP-dependent protein kinase catalytic subunit alpha isoform X1 [K04345; EC 2.7.11.11]
* ARRB1 (106840410): beta-arrestin-1 isoform X4 [K04439]
* ARRB2 (106844136): beta-arrestin-2 isoform X1 [K04439]
* CAMK2B (106822866): calcium/calmodulin-dependent protein kinase type II subunit beta isoform X1 [K04515; EC 2.7.11.17]
* CAMK2A (106838495): calcium/calmodulin-dependent protein kinase type II subunit alpha isoform X1 [K04515; EC 2.7.11.17]
* CAMK2D (106843233): calcium/calmodulin-dependent protein kinase type II subunit delta isoform X1 [K04515; EC 2.7.11.17]
* CAMK2G (106843543): calcium/calmodulin-dependent protein kinase type II subunit gamma isoform X1 [K04515; EC 2.7.11.17]
* GNB1 (106845218): guanine nucleotide-binding protein G(I)/G(S)/G(T) subunit beta-1 [K04536]
* GNG7 (106834157): guanine nucleotide-binding protein G(I)/G(S)/G(O) subunit gamma-7 [K04543]
* GNG13 (106836191): guanine nucleotide-binding protein G(I)/G(S)/G(O) subunit gamma-13 isoform X2 [K04547]
* GNAL (106823408): guanine nucleotide-binding protein G(olf) subunit alpha [K04633]
* CNGA2 (106834952): cyclic nucleotide gated channel alpha 2 [K04949]
* CNGA3 (106842548): cyclic nucleotide gated channel alpha 3 [K04950]
* CNGA4 (106828979): cyclic nucleotide gated channel alpha 4 [K04951]
* CNGB1 (106822191): cyclic nucleotide gated channel beta 1 [K04952]
* SLC8A1 (106825878): solute carrier family 8 (sodium/calcium exchanger) [K05849]
* SLC8A2 (106845134): solute carrier family 8 (sodium/calcium exchanger) [K05849]
* SLC8A3 (106847743): solute carrier family 8 (sodium/calcium exchanger) [K05849]
* PRKG1 (106847454): cGMP-dependent protein kinase 1 isoform X1 [K07376; EC 2.7.11.12]
* ADCY3 (106841140): adenylate cyclase type 3 isoform X1 [K08043; EC 4.6.1.1]
* LOC106840416 (106840416): LOW QUALITY PROTEIN: guanylate cyclase D-like [K12321; EC 4.6.1.2]
* GUCY2D (106844230): retinal guanylyl cyclase 1 [K12321; EC 4.6.1.2]
* SLC24A4 (106825371): solute carrier family 24 (sodium/potassium/calcium exchanger), member 4 [K13752]
* PDE1A (106826634): calcium/calmodulin-dependent 3',5'-cyclic nucleotide phosphodiesterase 1A isoform X5 [K13755; EC 3.1.4.17]
* PDE1B (106828314): calcium/calmodulin-dependent 3',5'-cyclic nucleotide phosphodiesterase 1B isoform X1 [K13755; EC 3.1.4.17]
* PDE1C (106831073): calcium/calmodulin-dependent 3',5'-cyclic nucleotide phosphodiesterase 1C isoform X7 [K13755; EC 3.1.4.17]
* RGS2 (106836726): regulator of G-protein signaling 2 [K18154]
* PDE2A (106831663): cGMP-dependent 3',5'-cyclic phosphodiesterase isoform X1 [K18283; EC 3.1.4.17]
* PRKG2 (106828068): cGMP-dependent protein kinase 2 isoform X1 [K19477; EC 2.7.11.12]
* ANO2 (106831486): anoctamin-2 [K19497]
* NCALD (106823402): neurocalcin delta [K19695]
